Protein modification > lipidation > glycophosphatidylinositol (GPI) anchor addition > GPI pre-assembly > GPI N-acetylglucosamine transferase complex > component PIG-P
Glycine max, MapMan bin assignment (PLAZA 5.0)

Identifier: 18.3.4.1.1.4
Parent bin: Protein modification > lipidation > glycophosphatidylinositol (GPI) anchor addition > GPI pre-assembly > GPI N-acetylglucosamine transferase complex

Genes assigned to this bin (2):
- LOC100802825 (phosphatidylinositol N-acetylglucosaminyltransferase subunit P)
- LOC100793957 (phosphatidylinositol N-acetylglucosaminyltransferase subunit P)
